NAD(+) biosynthesis in Polynucleobacter antarcticus

Class: Cofactor biosynthesis. Proteins placed by automatic annotation (unreviewed entries).

Sub-pathway: deamido-NAD(+) from nicotinate D-ribonucleotide
Step 1 of 1: nicotinate-nucleotide adenylyltransferase (EC 2.7.7.18). Genes: nadD (DCO16_02890, A0A6M9Q1I6)
  nicotinate beta-D-ribonucleotide + ATP + H(+) = deamido-NAD(+) + diphosphate [RHEA:22860]

Sub-pathway: NAD(+) from deamido-NAD(+) (L-Gln route)
Step 1 of 1: NAD(+) synthase (glutamine-hydrolyzing) (EC 6.3.5.1). Genes: nadE (DCO16_02520, A0A6M9PRA7)
  deamido-NAD(+) + L-glutamine + ATP + H2O = L-glutamate + AMP + diphosphate + NAD(+) + H(+) [RHEA:24384]

Sub-pathway: iminoaspartate from L-aspartate (oxidase route)
Step 1 of 1: L-aspartate oxidase (EC 1.4.3.16). Genes: DCO16_01905 (A0A6M9PPW0)
  L-aspartate + O2 = iminosuccinate + H2O2 [RHEA:25876]

Sub-pathway: quinolinate from iminoaspartate
Step 1 of 1: quinolinate synthase (EC 2.5.1.72). Genes: DCO16_01870 (A0A6M9Q4U1)
  iminosuccinate + dihydroxyacetone phosphate = quinolinate + phosphate + 2 H2O + H(+) [RHEA:25888]

Not placed at a step:
Other members. Genes: DCO16_01875 (A0A6M9PSR8)
